Organism: Rattus norvegicus (translated from human by orthology)
Evidence: text mining, prediction, high-throughput screens or automatic expansion of pathway diagrams; not curated as such by hand

Text-mined or predicted regulation:
1. Nfya induces transcription of [this gene product] [ExTRI; PMID 7592651, 8760361, 9442396]
2. Nfyb induces transcription of [this gene product] [ExTRI; PMID 7592651, 8760361, 9442396]
3. Spi1 induces transcription of [this gene product] [ExTRI; PMID 7592651, 9442396]
4. E2f4 regulates transcription of [this gene product] [HTRIdb, PAZAR, DoRothEA confidence D; PMID 17531812]
5. Ybx1 induces transcription of [this gene product] [ExTRI; PMID 9442396]
6. Ybx1l1 induces transcription of [this gene product] [ExTRI; PMID 9442396]
7. Ybx3 induces transcription of [this gene product] [ExTRI; PMID 9442396]
8. Transcription factors without a cited paper, each regulates transcription of [this gene product]: A0A8I5ZMQ8, Egr1, Foxp1, Tal1 [PAZAR, DoRothEA confidence D]; Suz12 [ENCODE-proximal]

Target: Kcna1
Identifier: P10499
Protein name: Potassium voltage-gated channel subfamily A member 1